A KEGG organism pathway
Organism: Mycolicibacterium celeriflavum (Prokaryotes > Bacteria > Actinomycetota > Mycolicibacterium)
Projected from a reference pathway through KEGG orthologs, so not all of it need apply to this organism.
Only part of this genome's gene assignments is listed here.

## Interactions and regulation (reference wiring, genes placed by orthology)
  Sulfate/Thiosulfate is linked to the complex of cysA + cysW + cysT (relation type not given).
  Orthophosphate is linked to the complex of pstB + pstA + pstC + pstS (relation type not given).
  Lipopolysaccharide is linked to the complex of MCEL_34460 [wzt] + MCEL_34440 [wzm] (relation type not given).
  Taurine is linked to MCEL_25680 [tauB] (relation type not given).
  Alkanesulfonate is linked to the complex of MCEL_11770 [ssuB] + MCEL_11780 [ssuC] (relation type not given).
  Spermidine/Putrescine is linked to the complex of potA + MCEL_06300 [potB] + MCEL_06290 [potC] + MCEL_06310 [potD] (relation type not given).
  Fe3+ is linked to the complex of fbpC_2 + sfuB + MCEL_15540 [afuA] (relation type not given).
  Molybdate is linked to the complex of modC + modB + modA (relation type not given).
  L-Glutamate is linked to the complex of MCEL_13660 [gluA] + MCEL_13690 [gluD] + MCEL_13680 [gluC] + MCEL_13670 [gluB] (relation type not given).
  Ciprofloxacin/Norfloxacin/Moxifloxacin is linked to the complex of MCEL_13110 [fluoroquinolone transport system ATP-binding protein] + MCEL_13100 [fluoroquinolone transport system permease protein] + MCEL_13090 [fluoroquinolone transport system permease protein] (relation type not given).
  Maltose/Maltodextrin is linked to MCEL_45530 [msmX] (relation type not given).
  Betaine/Choline/L-Proline is linked to MCEL_05540 [opuA]/MCEL_34680 [opuA] (relation type not given).
  Galactose oligosaccharide/Cyclomaltodextrin/Maltodextrin is linked to MCEL_45530 [msmX] (relation type not given).
  L-Valine/L-Leucine/L-Isoleucine is linked to the complex of MCEL_09860 [livF] + MCEL_09870 [livG] + MCEL_09880 [livM] + MCEL_09890 [livH] + MCEL_09900 [livK] (relation type not given).
  Melibiose/Raffinose/Isomaltotriose is linked to MCEL_45530 [msmX] (relation type not given).
  Mannitol/D-Sorbitol is linked to MCEL_45530 [msmX] (relation type not given).
  Urea is linked to the complex of MCEL_08070 [urtE] + MCEL_08060 [urtD] + MCEL_08050 [urtC] + MCEL_08040 [urtB] + MCEL_08030 [urtA] (relation type not given).
  Sucrose/Maltose/alpha,alpha-Trehalose is linked to MCEL_45530 [msmX] (relation type not given).
  alpha,alpha-Trehalose/Maltose is linked to the complex of MCEL_45520 [thuG] + MCEL_45510 [thuF] + MCEL_45500 [thuE] (relation type not given).
  Glutathione is linked to the complex of oppD + oppC + MCEL_46060 [gsiC] + MCEL_46030 [gsiB] (relation type not given).
  Cellobiose is linked to MCEL_45530 [msmX] (relation type not given).
  alpha-1,5-L-Arabinobiose/alpha-1,5-L-Arabinotriose/alpha-1,5-L-Arabinotetraose is linked to MCEL_45530 [msmX] (relation type not given).
  Chitobiose is linked to MCEL_45530 [msmX] (relation type not given).
  Phospholipid is linked to the complex of mkl + MCEL_33160 [mlaE]/MCEL_33170 [mlaE]/MCEL_44410 [mlaE] + MCEL_00410 [mlaD] group (MCEL_00410 [mlaD], MCEL_00420 [mlaD], MCEL_06250 [mlaD], MCEL_15800 [mlaD], MCEL_26130 [mlaD], MCEL_33180 [mlaD], MCEL_33190 [mlaD], MCEL_33200 [mlaD], MCEL_38630 [mlaD], MCEL_39640 [mlaD], MCEL_46660 [mlaD], MCEL_46730 [mlaD]) (relation type not given).
  D-Glucose/D-Mannose is linked to the complex of MCEL_45530 [msmX] + MCEL_25080 [gtsA] (relation type not given).
  Cobalt ion is linked to the complex of cbiQ + cbiM + MCEL_14530 [cbiO] + MCEL_14550 [cbiN] (relation type not given).
  Nickel is linked to the complex of cbiQ + cbiM + MCEL_14530 [cbiO] (relation type not given).
  Biotin is linked to MCEL_02810 [ecfT] (relation type not given).

## Genes
  MCEL_09870: branched-chain amino acid transport system ATP-binding protein [K01995]
  MCEL_09860: branched-chain amino acid transport system ATP-binding protein [K01996]
  MCEL_09890: branched-chain amino acid transport system permease protein [K01997]
  MCEL_09880: branched-chain amino acid transport system permease protein [K01998]
  MCEL_09900: branched chain amino acid ABC transporter substrate-binding protein [K01999]
  MCEL_14530: cobalt/nickel transport system ATP-binding protein [K02006]
  cbiM (MCEL_14560): cobalt/nickel transport system permease protein [K02007]
  cbiQ (MCEL_14540): cobalt/nickel transport system permease protein [K02008]
  MCEL_14550: cobalt/nickel transport protein [K02009]
  fbpC_2 (MCEL_15560): Fe(3+) ions import ATP-binding protein FbpC [K02010; EC 7.2.2.7]
  sfuB (MCEL_15550): iron(III) transport system permease protein [K02011]
  MCEL_15540: iron(III) transport system substrate-binding protein [K02012]
  modC (MCEL_07960): molybdenum ABC transporter ATP-binding protein [K02017; EC 7.3.2.5]
  modB (MCEL_07970): molybdate transport system permease protein [K02018]
  modA (MCEL_42140): molybdate transport system substrate-binding protein [K02020]
  pstB (MCEL_39850): phosphate import ATP-binding protein PstB [K02036; EC 7.3.2.1]
  pstC (MCEL_39830): phosphate transport system permease protein [K02037]
  pstA (MCEL_39840): phosphate transport system permease protein [K02038]
  pstS (MCEL_39820): phosphate transport system substrate-binding protein [K02040]
  cysA (MCEL_02290): sulfate\/thiosulfate import ATP-binding protein CysA [K02045; EC 7.3.2.3]
  cysT (MCEL_02270): sulfate/thiosulfate transport system permease protein [K02046]
  cysW (MCEL_02280): sulfate/thiosulfate transport system permease protein [K02047]
  mkl (MCEL_23520): phospholipid/cholesterol/gamma-HCH transport system ATP-binding protein [K02065]
  MCEL_33160: ABC transporter permease [K02066]
  MCEL_33170: ABC transporter permease [K02066]
  MCEL_44410: ABC transporter permease [K02066]
  MCEL_00410: mammalian cell entry protein [K02067]
  MCEL_00420: virulence factor Mce [K02067]
  MCEL_06250: mammalian cell entry protein [K02067]
  MCEL_15800: virulence factor Mce [K02067]
  MCEL_26130: mammalian cell entry protein [K02067]
  MCEL_33180: virulence factor Mce family protein [K02067]
  MCEL_33190: mammalian cell entry protein [K02067]
  MCEL_33200: mammalian cell entry protein [K02067]
  MCEL_38630: MCE-family protein Mce4A [K02067]
  MCEL_39640: virulence factor Mce family protein [K02067]
  MCEL_46660: hypothetical protein [K02067]
  MCEL_46730: mammalian cell entry protein [K02067]
  MCEL_08400: vitamin B12/bleomycin/antimicrobial peptide transport system ATP-binding/permease protein [K02471]
  MCEL_05540: ABC transporter [K05847; EC 7.6.2.9]
  MCEL_34680: proline\/glycine betaine ABC transporter ATP-binding protein [K05847; EC 7.6.2.9]
  MCEL_34440: homopolymeric O-antigen transport system permease protein [K09690]
  MCEL_34460: ABC transporter ATP-binding protein [K09691; EC 7.5.2.14]
  ftsX (MCEL_18910): cell division transport system permease protein [K09811]
  ftsE (MCEL_18920): cell division transport system ATP-binding protein [K09812]
  MCEL_13670: glutamate transport system substrate-binding protein [K10005]
  MCEL_13680: glutamate transport system permease protein [K10006]
  MCEL_13690: glutamate transport system permease protein [K10007]
  MCEL_13660: arginine ABC transporter ATP-binding protein [K10008; EC 7.4.2.1]
  MCEL_45530: multiple sugar transport system ATP-binding protein [K10112; EC 7.5.2.-]
  MCEL_45500: trehalose/maltose transport system substrate-binding protein [K10236]
  MCEL_45510: trehalose/maltose transport system permease protein [K10237]
  MCEL_45520: trehalose/maltose transport system permease protein [K10238]
  MCEL_25680: ABC transporter ATP-binding protein [K10831; EC 7.6.2.7]
  MCEL_06310: spermidine/putrescine transport system substrate-binding protein [K11069]
  MCEL_06290: spermidine/putrescine transport system permease protein [K11070]
  MCEL_06300: spermidine/putrescine transport system permease protein [K11071]
  potA (MCEL_06320): spermidine\/putrescine import ATP-binding protein PotA [K11072; EC 7.6.2.11]
  MCEL_08030: urea transport system substrate-binding protein [K11959]
  MCEL_08040: urea transport system permease protein [K11960]
  MCEL_08050: urea transport system permease protein [K11961]
  MCEL_08060: urea transport system ATP-binding protein [K11962]
  MCEL_08070: urea transport system ATP-binding protein [K11963]
  MCEL_46030: glutathione transport system substrate-binding protein [K13889]
  MCEL_46060: glutathione transport system permease protein [K13890]
  oppC (MCEL_46050): glutathione transport system permease protein [K13891]
  oppD (MCEL_46040): glutathione transport system ATP-binding protein [K13892]
  MCEL_02390: ATP-binding cassette, subfamily B, bacterial IrtA/YbtP [K14698; EC 7.-.-.-]
  MCEL_02400: ATP-binding cassette, subfamily B, bacterial IrtB/YbtQ [K14699; EC 7.-.-.-]
  MCEL_11780: sulfonate transport system permease protein [K15554]
  MCEL_11770: putative nitrate ABC transporter, ATP-binding protein [K15555; EC 7.6.2.14]
  cydC (MCEL_10050): ATP-binding cassette, subfamily C, bacterial CydC [K16012]
  cydD (MCEL_10040): ATP-binding cassette, subfamily C, bacterial CydD [K16013]
  MCEL_02810: energy-coupling factor transport system permease protein [K16785]
  MCEL_13090: fluoroquinolone transport system permease protein [K16905]
  MCEL_13100: fluoroquinolone transport system permease protein [K16906]
  MCEL_13110: fluoroquinolone transport system ATP-binding protein [K16907; EC 7.6.2.-]
  MCEL_25080: glucose/mannose transport system substrate-binding protein [K17315]
  MCEL_45950: ATP-binding cassette, subfamily B, multidrug efflux pump [K18887]
  MCEL_02260: sulfate/thiosulfate transport system substrate-binding protein [K23163]

This pathway is ABC transporters - Mycolicibacterium celeriflavum.
KEGG pathway mcee02010
Class: Environmental Information Processing > Membrane transport
